Carbon fixation in photosynthetic organisms - Spirosoma taeanense
KEGG pathway stae00710
Organism: Spirosoma taeanense (Prokaryotes > Bacteria > Bacteroidota > Spirosoma)
Projected from a reference pathway through KEGG orthologs, so not all of it need apply to this organism.
Only part of this genome's gene assignments is listed here.
Class: Metabolism > Energy metabolism

Reductive pentose phosphate cycle (Calvin cycle) (module M00165, partly present)
1. CO2 + D-Ribulose 1,5-bisphosphate => 3-Phospho-D-glycerate. Reaction R00024.
2. 3-Phospho-D-glycerate => 3-Phospho-D-glyceroyl phosphate. ATP + 3-Phospho-D-glycerate <=> ADP + 3-Phospho-D-glyceroyl phosphate (R01512, EC 2.7.2.3). Catalysed by phosphoglycerate kinase: HNV11_05840.
3. 3-Phospho-D-glyceroyl phosphate => D-Glyceraldehyde 3-phosphate. D-Glyceraldehyde 3-phosphate + Orthophosphate + NAD+ <=> 3-Phospho-D-glyceroyl phosphate + NADH + H+ (R01061, EC 1.2.1.12). Catalysed by glyceraldehyde 3-phosphate dehydrogenase (phosphorylating): gap (HNV11_12070).
4. D-Glyceraldehyde 3-phosphate <=> Glycerone phosphate (R01015, EC 5.3.1.1). Catalysed by triosephosphate isomerase (TIM): HNV11_21605.
5. D-Glyceraldehyde 3-phosphate + Glycerone phosphate => D-Fructose 1,6-bisphosphate. D-Fructose 1,6-bisphosphate <=> Glycerone phosphate + D-Glyceraldehyde 3-phosphate (R01068, EC 4.1.2.13). Catalysed by fructose-bisphosphate aldolase, class II: fbaA (HNV11_06680).
6. D-Fructose 1,6-bisphosphate => D-Fructose 6-phosphate. D-Fructose 1,6-bisphosphate + H2O <=> D-Fructose 6-phosphate + Orthophosphate (R00762, EC 3.1.3.11). Catalysed by fructose-1,6-bisphosphatase I: fbp (HNV11_13705).
7. D-Fructose 6-phosphate + D-Glyceraldehyde 3-phosphate <=> D-Erythrose 4-phosphate + D-Xylulose 5-phosphate (R01067, EC 2.2.1.1). Catalysed by transketolase: HNV11_10000, HNV11_10015, HNV11_18850, HNV11_18855, tkt (HNV11_20165).
8. D-Erythrose 4-phosphate + Glycerone phosphate => Sedoheptulose 1,7-bisphosphate. Sedoheptulose 1,7-bisphosphate <=> Glycerone phosphate + D-Erythrose 4-phosphate (R01829, EC 4.1.2.13). Catalysed by fructose-bisphosphate aldolase, class II: fbaA.
9. From the product of step 7: D-Erythrose 4-phosphate + D-Fructose 6-phosphate => Sedoheptulose 7-phosphate + D-Glyceraldehyde 3-phosphate. Sedoheptulose 7-phosphate + D-Glyceraldehyde 3-phosphate <=> D-Erythrose 4-phosphate + D-Fructose 6-phosphate (R08575, EC 2.2.1.2). Catalysed by transaldolase: fsa (HNV11_06030), tal (HNV11_20160).
10. From the product of step 8: Sedoheptulose 1,7-bisphosphate => Sedoheptulose 7-phosphate. Reaction R01845.
11. Sedoheptulose 7-phosphate + D-Glyceraldehyde 3-phosphate <=> D-Ribose 5-phosphate + D-Xylulose 5-phosphate (R01641, EC 2.2.1.1). Catalysed by transketolase: HNV11_10000, HNV11_10015, HNV11_18850, HNV11_18855, tkt.
12. D-Ribose 5-phosphate <=> D-Ribulose 5-phosphate (R01056, EC 5.3.1.6). Catalysed by ribose 5-phosphate isomerase B: rpiB (HNV11_10320), rpiB (HNV11_14110).
13. From the product of step 11: D-Xylulose 5-phosphate => D-Ribulose 5-phosphate. D-Ribulose 5-phosphate <=> D-Xylulose 5-phosphate (R01529, EC 5.1.3.1). Catalysed by ribulose-phosphate 3-epimerase: HNV11_15210.
14. D-Ribulose 5-phosphate => D-Ribulose 1,5-bisphosphate. Reaction R01523.

Further reactions
Oxaloacetate => (S)-Malate. (S)-Malate + NAD+ <=> Oxaloacetate + NADH + H+ (R00342, EC 1.1.1.37). Catalysed by malate dehydrogenase: mdh (HNV11_02890).
Oxaloacetate => Phosphoenolpyruvate. ATP + Oxaloacetate <=> ADP + Phosphoenolpyruvate + CO2 (R00341, EC 4.1.1.49). Catalysed by phosphoenolpyruvate carboxykinase (ATP): pckA (HNV11_14965).
(S)-Malate <=> Pyruvate + CO2. (S)-Malate + NADP+ <=> Pyruvate + CO2 + NADPH + H+ (R00216, EC 1.1.1.40). Catalysed by malate dehydrogenase (oxaloacetate-decarboxylating)(NADP+): HNV11_14900.
